Pathway: Chlorocyclohexane and chlorobenzene degradation - Superficieibacter sp. HKU1
KEGG pathway supe00361
Organism: Superficieibacter sp. HKU1 (Prokaryotes > Bacteria > Enterobacteria > Superficieibacter)
Genes are placed on KEGG's reference pathway by orthology. The organism may not use every step.
Class: Metabolism > Xenobiotics biodegradation and metabolism

Reactions
2,5-Dichloro-carboxymethylenebut-2-en-4-olide => 2,5-Dichloro-4-oxohex-2-enedioate. 2,5-Dichloro-carboxymethylenebut-2-en-4-olide + H2O <=> 2,5-Dichloro-4-oxohex-2-enedioate (R06835, EC 3.1.1.45). Catalysed by carboxymethylenebutenolidase: P0H77_21765.
cis-2-Chloro-4-carboxymethylenebut-2-en-1,4-olide => 2-Chloromaleylacetate. cis-2-Chloro-4-carboxymethylenebut-2-en-1,4-olide + H2O <=> 2-Chloromaleylacetate (R05511, EC 3.1.1.45). Catalysed by carboxymethylenebutenolidase: P0H77_21765.
trans-4-Carboxymethylenebut-2-en-4-olide => 2-Maleylacetate. trans-4-Carboxymethylenebut-2-en-4-olide + H2O <=> 2-Maleylacetate (R06838, EC 3.1.1.45). Catalysed by carboxymethylenebutenolidase: P0H77_21765.
cis-4-Carboxymethylenebut-2-en-4-olide => 2-Maleylacetate. cis-4-Carboxymethylenebut-2-en-4-olide + H2O <=> 2-Maleylacetate (R03893, EC 3.1.1.45). Catalysed by carboxymethylenebutenolidase: P0H77_21765.
Protoanemonin => cis-Acetylacrylate. Protoanemonin + H2O <=> cis-Acetylacrylate (R05510, EC 3.1.1.45). Catalysed by carboxymethylenebutenolidase: P0H77_21765.
2,3,5-Trichlorodienelactone => 2,3,5-Trichloromaleylacetate. 2,3,5-Trichlorodienelactone + H2O <=> 2,3,5-Trichloromaleylacetate (R09136, EC 3.1.1.45). Catalysed by carboxymethylenebutenolidase: P0H77_21765.

Compounds on the reference map, across all species
CO2; Succinate; Catechol; Phenol; Glycolate; Hydroquinone; 2-Hydroxymuconate semialdehyde; Benzene; 4-Chlorophenol; 2-Maleylacetate; 4-Chlorocatechol; Pentachlorophenol; 2,4-Dichlorophenol; Benzene-1,2,4-triol; 3,5-Dichlorocatechol; Tetrachlorohydroquinone; 2-Chloro-cis,cis-muconate; 3-Chloro-cis,cis-muconate; 2,4-Dichlorophenoxyacetate; 2,4-Dichloro-cis,cis-muconate; cis-1,2-Dihydrobenzene-1,2-diol; cis-4-Carboxymethylenebut-2-en-4-olide; 2-Chloro-2,5-dihydro-5-oxofuran-2-acetate; cis-2-Chloro-4-carboxymethylenebut-2-en-1,4-olide; trans-2-Chloro-4-carboxymethylenebut-2-en-1,4-olide; 3-Chlorocatechol; 6-Chlorobenzene-1,2,4-triol; 2-Chloromaleylacetate; 1,2,4-Trichlorobenzene; gamma-Pentachlorocyclohexene; 1,3,4,6-Tetrachloro-1,4-cyclohexadiene; 2,4,5-Trichloro-2,5-cyclohexadiene-1-ol; 2,5-Dichloro-2,5-cyclohexadiene-1,4-diol; 2,5-Dichlorohydroquinone; Chlorohydroquinone; 2,5-Dichlorophenol; cis,cis-4-Hydroxymuconic semialdehyde; Chloroacetic acid; beta-1,2,3,4,5,6-Hexachlorocyclohexane; delta-3,4,5,6-Tetrachlorocyclohexene; Chlorobenzene; Lindane; 4-Chlorophenoxyacetate; 5-Chloro-2-hydroxymuconic semialdehyde; Protoanemonin; cis-Acetylacrylate; 1,4-Dichlorobenzene; 3,6-Dichloro-cis-1,2-dihydroxycyclohexa-3,5-diene; 3,6-Dichlorocatechol; 2,5-Dichloro-cis,cis-muconate; 2,6-Dichlorophenol; 2,6-Dichlorohydroquinone; 2,4,6-Trichlorophenol; 2,3,6-Trichlorohydroquinone; 2,4,5-Trichlorophenoxyacetic acid; 2,4,5-Trichlorophenol; 5-Chloro-1,2,4-trihydroxybenzene; 2-Hydroxy-1,4-benzoquinone; 5,6-Dichloro-1,3-cyclohexadiene; 3,4,6-Trichlorocatechol; 3,4,6-Trichloro-cis-1,2-dihydroxycyclohexa-3,5-diene; 2,3,5-Trichloro-cis,cis-muconate; 2,5-Dichloro-carboxymethylenebut-2-en-4-olide; 2,5-Dichloro-4-oxohex-2-enedioate; 2-Chloro-3-oxoadipate; 3-Chloro-cis-1,2-dihydroxycyclohexa-3,5-diene; trans-4-Carboxymethylenebut-2-en-4-olide; 2,4-Dichloroaniline; 4-Chloroaniline; beta-2,3,4,5,6-Pentachlorocyclohexanol; beta-2,3,5,6-Tetrachloro-1,4-cyclohexanediol; 3-Chloro-2-hydroxymuconic semialdehyde; 1,2,3,4-Tetrachlorobenzene; cis-Chlorobenzene dihydrodiol; Tetrachlorocatechol; Tetrachloro-cis,cis-muconate; 2,3,5-Trichlorodienelactone; 2,3,5-Trichloromaleylacetate; 2,4-Dichloro-3-oxoadipate; Chloranil; 2,6-Dichloro-p-benzoquinone; 2,5-Dichloro-p-benzoquinone; 5-Chloro-2-hydroxy-p-benzoquinone

Related pathways
Citrate cycle (TCA cycle); Benzoate degradation; Glyoxylate and dicarboxylate metabolism
